A KEGG organism pathway
Organism: Lentilactobacillus buchneri subsp. silagei CD034 (Prokaryotes > Bacteria > Bacilli > Lentilactobacillus)
Projected from a reference pathway through KEGG orthologs, so not all of it need apply to this organism.

## Reactions
4-Methylbenzyl alcohol => p-Tolualdehyde. 4-Methylbenzyl alcohol + NAD+ <=> p-Tolualdehyde + NADH + H+ (R05282, EC 1.1.1.90). Catalysed by aryl-alcohol dehydrogenase: adh1 (LBUCD034_0155), LBUCD034_0872, adhC (LBUCD034_2003).
2-Methylbenzyl alcohol => 2-Methylbenzaldehyde. 2-Methylbenzyl alcohol + NAD+ <=> 2-Methylbenzaldehyde + NADH + H+ (R05348, EC 1.1.1.90). Catalysed by aryl-alcohol dehydrogenase: adh1, LBUCD034_0872, adhC.
3-Methylbenzyl alcohol => 3-Methylbenzaldehyde. 3-Methylbenzyl alcohol + NAD+ <=> 3-Methylbenzaldehyde + NADH + H+ (R05347, EC 1.1.1.90). Catalysed by aryl-alcohol dehydrogenase: adh1, LBUCD034_0872, adhC.
2-Hydroxy-5-methyl-cis,cis-muconate <=> 2-Oxo-5-methyl-cis-muconate (R05389, EC 5.3.2.6). Catalysed by 4-oxalocrotonate tautomerase: xylH (LBUCD034_1196).

This pathway is Xylene degradation - Lentilactobacillus buchneri subsp. silagei CD034.
KEGG pathway lbn00622
Class: Metabolism > Xenobiotics biodegradation and metabolism
